CDP-diacylglycerol biosynthesis in Paracoccus alcaliphilus

Class: Phospholipid metabolism. Proteins placed by automatic annotation (unreviewed entries).

Sub-pathway: CDP-diacylglycerol from sn-glycerol 3-phosphate
Step 3 of 3: phosphatidate cytidylyltransferase (EC 2.7.7.41). Genes: SAMN04489859_101356 (A0A1H8IM38)
  a 1,2-diacyl-sn-glycero-3-phosphate + CTP + H(+) = a CDP-1,2-diacyl-sn-glycerol + diphosphate [RHEA:16229]
